Organism: Parafilimonas terrae. Proteins placed by automatic annotation (unreviewed entries).

Other members. Genes: SAMN05444277_12014 (A0A1I5ZDX0)

Pathway: purine nucleoside salvage (purine metabolism) in Parafilimonas terrae.
